Organism: Utricularia gibba
Source: MapMan bin assignment (PLAZA 5.0)

Clade-A (23):
unitig_0.g1014, unitig_0.g1350, unitig_0.g2787, unitig_11.g32401, unitig_21.g20173, unitig_22.g5377, unitig_22.g5725, unitig_26.g9322, unitig_32.g10677, unitig_32.g11832, unitig_578.g15744, unitig_578.g16706, unitig_61.g26409, unitig_744.g24081, unitig_744.g24106, unitig_744.g24571, unitig_747.g21797, unitig_748.g7776, unitig_748.g8684, unitig_8.g3626, unitig_8.g3822, unitig_8.g4984, unitig_88.g27761

Clade-B (20):
unitig_0.g1270, unitig_0.g2862, unitig_21.g20379, unitig_22.g5226, unitig_22.g5729, unitig_26.g9266, unitig_32.g11140, unitig_37.g11936, unitig_578.g16027, unitig_578.g16377, unitig_61.g26391, unitig_699.g19778, unitig_744.g24432, unitig_748.g7772, unitig_749.g14316, unitig_749.g14371, unitig_76.g29090, unitig_8.g3598, unitig_8.g4960, unitig_88.g27611

MapMan bin: RNA biosynthesis > transcriptional regulation > AHL transcription factor superfamily
Identifier: 15.5.8
Parent bin: RNA biosynthesis > transcriptional regulation
Child terms with annotated genes: RNA biosynthesis > transcriptional regulation > AHL transcription factor superfamily > clade-A transcription factor (AHL) (23); RNA biosynthesis > transcriptional regulation > AHL transcription factor superfamily > clade-B transcription factor (AHL) (20)
